Pathway: Terpenoid backbone biosynthesis - Gordonia rubripertincta
KEGG pathway gru00900
Organism: Gordonia rubripertincta (Prokaryotes > Bacteria > Actinomycetota > Gordonia)
The steps and any description are KEGG's general ones. This genome's genes are matched to them by orthology.
Class: Metabolism > Metabolism of terpenoids and polyketides

Terpenoids, also known as isoprenoids, are a large class of natural products consisting of isoprene (C5) units. There are two biosynthetic pathways, the mevalonate pathway and the non-mevalonate pathway or the MEP/DOXP pathway, for the terpenoid building blocks: isopentenyl diphosphate (IPP) and dimethylallyl diphosphate (DMAPP). The action of prenyltransferases then generates higher-order building blocks: geranyl diphosphate (GPP), farsenyl diphosphate (FPP), and geranylgeranyl diphosphate (GGPP), which are the precursors of monoterpenoids (C10), sesquiterpenoids (C15), and diterpenoids (C20), respectively. Condensation of these building blocks gives rise to the precursors of sterols (C30) and carotenoids (C40). The MEP/DOXP pathway is absent in higher animals and fungi, but in green plants the MEP/DOXP and mevalonate pathways co-exist in separate cellular compartments. The MEP/DOXP pathway, operating in the plastids, is responsible for the formation of essential oil monoterpenes and linalyl acetate, some sesquiterpenes, diterpenes, and carotenoids and phytol. The mevalonate pathway, operating in the cytosol, gives rise to triterpenes, sterols, and most sesquiterpenes.

C5 isoprenoid biosynthesis, non-mevalonate pathway (module M00096, complete in this genome):
1) D-Glyceraldehyde 3-phosphate + Pyruvate <=> 1-Deoxy-D-xylulose 5-phosphate. Pyruvate + D-Glyceraldehyde 3-phosphate <=> 1-Deoxy-D-xylulose 5-phosphate + CO2 (R05636, EC 2.2.1.7). Catalysed by 1-deoxy-D-xylulose-5-phosphate synthase: dxs (GCWB2_14040).
2) 1-Deoxy-D-xylulose 5-phosphate => 2-C-Methyl-D-erythritol 4-phosphate. 2-C-Methyl-D-erythritol 4-phosphate + NADP+ <=> 1-Deoxy-D-xylulose 5-phosphate + NADPH + H+ (R05688, EC 1.1.1.267). Catalysed by 1-deoxy-D-xylulose-5-phosphate reductoisomerase: dxr (GCWB2_14735).
3) 2-C-Methyl-D-erythritol 4-phosphate => 4-(Cytidine 5'-diphospho)-2-C-methyl-D-erythritol. 2-C-Methyl-D-erythritol 4-phosphate + CTP <=> 4-(Cytidine 5'-diphospho)-2-C-methyl-D-erythritol + Diphosphate (R05633, EC 2.7.7.60). Catalysed by 2-C-methyl-D-erythritol 4-phosphate cytidylyltransferase: ispD (GCWB2_04570).
4) 4-(Cytidine 5'-diphospho)-2-C-methyl-D-erythritol => 2-Phospho-4-(cytidine 5'-diphospho)-2-C-methyl-D-erythritol. 4-(Cytidine 5'-diphospho)-2-C-methyl-D-erythritol + ATP <=> 2-Phospho-4-(cytidine 5'-diphospho)-2-C-methyl-D-erythritol + ADP (R05634, EC 2.7.1.148). Catalysed by 4-diphosphocytidyl-2-C-methyl-D-erythritol kinase: ispE (GCWB2_07495).
5) 2-Phospho-4-(cytidine 5'-diphospho)-2-C-methyl-D-erythritol => 2-C-Methyl-D-erythritol 2,4-cyclodiphosphate. 2-Phospho-4-(cytidine 5'-diphospho)-2-C-methyl-D-erythritol <=> 2-C-Methyl-D-erythritol 2,4-cyclodiphosphate + CMP (R05637, EC 4.6.1.12). Catalysed by 2-C-methyl-D-erythritol 2,4-cyclodiphosphate synthase: ispF (GCWB2_04575).
6) 2-C-Methyl-D-erythritol 2,4-cyclodiphosphate => 1-Hydroxy-2-methyl-2-butenyl 4-diphosphate. 2-C-Methyl-D-erythritol 2,4-cyclodiphosphate + 2 Reduced ferredoxin <=> 1-Hydroxy-2-methyl-2-butenyl 4-diphosphate + H2O + 2 Oxidized ferredoxin (R08689, EC 1.17.7.1). Catalysed by (E)-4-hydroxy-3-methylbut-2-enyl-diphosphate synthase: ispG (GCWB2_14725). Alternatively: 1-Hydroxy-2-methyl-2-butenyl 4-diphosphate + H2O + Oxidized flavodoxin <=> 2-C-Methyl-D-erythritol 2,4-cyclodiphosphate + Reduced flavodoxin (R10859, EC 1.17.7.3). Catalysed by (E)-4-hydroxy-3-methylbut-2-enyl-diphosphate synthase: ispG.
7) 1-Hydroxy-2-methyl-2-butenyl 4-diphosphate => Isopentenyl diphosphate. 1-Hydroxy-2-methyl-2-butenyl 4-diphosphate + 2 Reduced ferredoxin + 2 H+ <=> Isopentenyl diphosphate + 2 Oxidized ferredoxin + H2O (R05884, EC 1.17.7.4). Catalysed by 4-hydroxy-3-methylbut-2-en-1-yl diphosphate reductase: ispH (GCWB2_08290).
8) Isopentenyl diphosphate <=> Dimethylallyl diphosphate (R01123, EC 5.3.3.2). Catalysed by isopentenyl-diphosphate Delta-isomerase: idi (GCWB2_22485).

C10-C20 isoprenoid biosynthesis, bacteria (module M00364, complete in this genome):
1) Dimethylallyl diphosphate + Isopentenyl diphosphate => Geranyl diphosphate. Dimethylallyl diphosphate + Isopentenyl diphosphate <=> Diphosphate + Geranyl diphosphate (R01658, EC 2.5.1.1). Catalysed by geranylgeranyl diphosphate synthase, type I: sdsA (GCWB2_22450), GCWB2_15720.
2) Geranyl diphosphate + Isopentenyl diphosphate => trans,trans-Farnesyl diphosphate. Geranyl diphosphate + Isopentenyl diphosphate <=> Diphosphate + trans,trans-Farnesyl diphosphate (R02003, EC 2.5.1.10). Catalysed by geranylgeranyl diphosphate synthase, type I: sdsA, GCWB2_15720.
3) trans,trans-Farnesyl diphosphate + Isopentenyl diphosphate => Geranylgeranyl diphosphate. trans,trans-Farnesyl diphosphate + Isopentenyl diphosphate <=> Diphosphate + Geranylgeranyl diphosphate (R02061, EC 2.5.1.29). Catalysed by geranylgeranyl diphosphate synthase, type I: sdsA, GCWB2_15720.

Further reactions:
* Acetyl-CoA <=> Acetoacetyl-CoA. 2 Acetyl-CoA <=> CoA + Acetoacetyl-CoA (R00238, EC 2.3.1.16, 2.3.1.9). Catalysed by acetyl-CoA C-acetyltransferase: caiD10 (GCWB2_17405), fadI2 (GCWB2_22040), GCWB2_09515, fadA9 (GCWB2_22335), fadA2 (GCWB2_01965), paaJ1 (GCWB2_02155), GCWB2_02240, GCWB2_02250, GCWB2_19925, fadA8 (GCWB2_19945), pcaF (GCWB2_20045), GCWB2_03185, thlA2 (GCWB2_07565), GCWB2_11735, fadA7 (GCWB2_11895), fadA4 (GCWB2_08055), bktB1 (GCWB2_20700), bktB2 (GCWB2_20935).
* Acetoacetyl-CoA + Acetyl-CoA => (S)-3-Hydroxy-3-methylglutaryl-CoA. (S)-3-Hydroxy-3-methylglutaryl-CoA + CoA <=> Acetyl-CoA + H2O + Acetoacetyl-CoA (R01978, EC 2.3.3.10). Catalysed by hydroxymethylglutaryl-CoA synthase: GCWB2_02245.
* Geranyl diphosphate + Isopentenyl diphosphate => 2-cis,6-trans-Farnesyl diphosphate. Geranyl diphosphate + Isopentenyl diphosphate <=> 2-cis,6-trans-Farnesyl diphosphate + Diphosphate (R08528, EC 2.5.1.68). Catalysed by short-chain Z-isoprenyl diphosphate synthase: uppS (GCWB2_08165).
* 1-Hydroxy-2-methyl-2-butenyl 4-diphosphate => Dimethylallyl diphosphate. Dimethylallyl diphosphate + 2 Oxidized ferredoxin + H2O <=> 1-Hydroxy-2-methyl-2-butenyl 4-diphosphate + 2 Reduced ferredoxin + 2 H+ (R08210, EC 1.17.7.4). Catalysed by 4-hydroxy-3-methylbut-2-en-1-yl diphosphate reductase: ispH.
* trans,trans-Farnesyl diphosphate => di-trans,poly-cis-Undecaprenyl diphosphate. trans,trans-Farnesyl diphosphate + 8 Isopentenyl diphosphate <=> di-trans,poly-cis-Undecaprenyl diphosphate + 8 Diphosphate (R06447, EC 2.5.1.31). Catalysed by undecaprenyl diphosphate synthase: GCWB2_16380.

Compounds on the reference map, across all species:
Pyruvate; Acetyl-CoA; D-Glyceraldehyde 3-phosphate; Isopentenyl diphosphate; Dimethylallyl diphosphate; Acetoacetyl-CoA; Geranyl diphosphate; Geranylgeranyl diphosphate; (S)-3-Hydroxy-3-methylglutaryl-CoA; (R)-Mevalonate; trans,trans-Farnesyl diphosphate; (R)-5-Phosphomevalonate; (2E,6E)-Farnesol; (R)-5-Diphosphomevalonate; all-trans-Hexaprenyl diphosphate; cis-1,4-Polyisoprene; 2-trans,6-trans-Farnesal; all-trans-Nonaprenyl diphosphate; all-trans-Octaprenyl diphosphate; all-trans-Heptaprenyl diphosphate; Protein C-terminal S-farnesyl-L-cysteine; di-trans,poly-cis-Undecaprenyl diphosphate; Protein C-terminal S-farnesyl-L-cysteine methyl ester; Phytyl diphosphate; ditrans,polycis-Polyprenyl diphosphate; Polyprenol; 2-C-Methyl-D-erythritol 4-phosphate; 4-(Cytidine 5'-diphospho)-2-C-methyl-D-erythritol; 2-Phospho-4-(cytidine 5'-diphospho)-2-C-methyl-D-erythritol; 1-Deoxy-D-xylulose 5-phosphate; 2-C-Methyl-D-erythritol 2,4-cyclodiphosphate; 1-Hydroxy-2-methyl-2-butenyl 4-diphosphate; Isoprene; 2-cis,6-trans-Farnesyl diphosphate; all-trans-Decaprenyl diphosphate; trans,octacis-Decaprenyl diphosphate; Farnesylcysteine; 2-cis,6-cis-Farnesyl diphosphate; tritrans,heptacis-Undecaprenyl diphosphate; trans,polycis-Polyprenyl diphosphate; S-Farnesyl protein; trans,trans-Farnesyl phosphate; Isopentenyl phosphate; (R)-Mevalonate 3-phosphate; (R)-Mevalonate 3,5-bisphosphate; trans-Anhydromevalonate 5-phosphate

Modules complete in this genome:
* C10-C20 isoprenoid biosynthesis, bacteria (M00364)
* C10-C20 isoprenoid biosynthesis, archaea (M00365)
* C5 isoprenoid biosynthesis, non-mevalonate pathway (M00096)

Related pathways:
* Glycolysis / Gluconeogenesis; Steroid biosynthesis; Ubiquinone and other terpenoid-quinone biosynthesis; Cysteine and methionine metabolism; Carotenoid biosynthesis
